# Protein modification > targeting peptide maturation > endomembrane system > gamma secretase complex > component NCT

Organism: Oryza brachyantha
Source: MapMan bin assignment (PLAZA 5.0)

Genes assigned to this bin (1):
- LOC102715090 (nicastrin)

Identifier: 18.11.1.5.2
Parent bin: Protein modification > targeting peptide maturation > endomembrane system > gamma secretase complex
